Organism: Fonsecaea monophora. Proteins placed by automatic annotation (unreviewed entries).

Sub-pathway: L-threonine from L-aspartate
Step 2 of 5: aspartate-semialdehyde dehydrogenase (EC 1.2.1.11). Genes: AYO21_11397 (A0A177ER01)
  L-aspartate 4-semialdehyde + phosphate + NADP(+) = 4-phospho-L-aspartate + NADPH + H(+) [RHEA:24284]
Step 3 of 5: homoserine dehydrogenase (EC 1.1.1.3). Genes: AYO21_10681 (A0A177ET16)
  L-homoserine + NADP(+) = L-aspartate 4-semialdehyde + NADPH + H(+) [RHEA:15761]
Step 4 of 5: homoserine kinase (EC 2.7.1.39). Genes: AYO21_07349 (A0A177F3F8)
  L-homoserine + ATP = O-phospho-L-homoserine + ADP + H(+) [RHEA:13985]

Not placed at a step:
Other members. Genes: AYO21_03303 (A0A177FDX0)

Pathway: L-threonine biosynthesis (amino-acid biosynthesis) in Fonsecaea monophora.
